A KEGG organism pathway
Organism: Desemzia incerta (Prokaryotes > Bacteria > Bacilli > Desemzia)
The steps and any description are KEGG's general ones. This genome's genes are matched to them by orthology.

Reaction sequence 1:
1. L-Aspartate => 4-Phospho-L-aspartate. ATP + L-Aspartate <=> ADP + 4-Phospho-L-aspartate (R00480, EC 2.7.2.4). Catalysed by aspartate kinase: QNK01_00305.
2. 4-Phospho-L-aspartate => L-Aspartate 4-semialdehyde. L-Aspartate 4-semialdehyde + Orthophosphate + NADP+ <=> 4-Phospho-L-aspartate + NADPH + H+ (R02291, EC 1.2.1.11). Catalysed by aspartate-semialdehyde dehydrogenase: QNK01_08515.
3. L-Aspartate 4-semialdehyde => (2S,4S)-4-Hydroxy-2,3,4,5-tetrahydrodipicolinate. L-Aspartate 4-semialdehyde + Pyruvate <=> (2S,4S)-4-Hydroxy-2,3,4,5-tetrahydrodipicolinate + H2O (R10147, EC 4.3.3.7). Catalysed by 4-hydroxy-tetrahydrodipicolinate synthase: dapA (QNK01_08520).
4. (2S,4S)-4-Hydroxy-2,3,4,5-tetrahydrodipicolinate => 2,3,4,5-Tetrahydrodipicolinate. 2,3,4,5-Tetrahydrodipicolinate + NAD+ + H2O <=> (2S,4S)-4-Hydroxy-2,3,4,5-tetrahydrodipicolinate + NADH + H+ (R04198, EC 1.17.1.8). Catalysed by 4-hydroxy-tetrahydrodipicolinate reductase: dapB (QNK01_09010). Alternatively: 2,3,4,5-Tetrahydrodipicolinate + NADP+ + H2O <=> (2S,4S)-4-Hydroxy-2,3,4,5-tetrahydrodipicolinate + NADPH + H+ (R04199, EC 1.17.1.8). Catalysed by 4-hydroxy-tetrahydrodipicolinate reductase: dapB.
5. 2,3,4,5-Tetrahydrodipicolinate => L-2-Amino-6-oxoheptanedioate. L-2-Amino-6-oxoheptanedioate <=> 2,3,4,5-Tetrahydrodipicolinate + H2O (R04336). Non-enzymatic.
6. L-2-Amino-6-oxoheptanedioate <=> meso-2,6-Diaminoheptanedioate. meso-2,6-Diaminoheptanedioate + NADP+ + H2O <=> L-2-Amino-6-oxoheptanedioate + Ammonia + NADPH + H+ (R02755, EC 1.4.1.16). Catalysed by diaminopimelate dehydrogenase: QNK01_02150.
7. meso-2,6-Diaminoheptanedioate => L-Lysine. meso-2,6-Diaminoheptanedioate <=> L-Lysine + CO2 (R00451, EC 4.1.1.20). Catalysed by diaminopimelate decarboxylase: lysA (QNK01_08900).

Reaction sequence 2 (genes listed for only part of it):
1. L-Aspartate => 4-Phospho-L-aspartate. Reaction R00480 (QNK01_00305), as in step 1 of reaction sequence 1.
2. 4-Phospho-L-aspartate => L-Aspartate 4-semialdehyde. Reaction R02291 (QNK01_08515), as in step 2 of reaction sequence 1.
3. L-Aspartate 4-semialdehyde => (2S,4S)-4-Hydroxy-2,3,4,5-tetrahydrodipicolinate. Reaction R10147 (dapA), as in step 3 of reaction sequence 1.
4. (2S,4S)-4-Hydroxy-2,3,4,5-tetrahydrodipicolinate => 2,3,4,5-Tetrahydrodipicolinate. Reaction R04198 (dapB), as in step 4 of reaction sequence 1. Alternatively: Reaction R04199 (dapB), as in step 4 of reaction sequence 1.
5. 2,3,4,5-Tetrahydrodipicolinate => N-Acetyl-L-2-amino-6-oxopimelate. Reaction R04364. No gene is listed for this step.
6. N-Acetyl-L-2-amino-6-oxopimelate => N6-Acetyl-LL-2,6-diaminoheptanedioate. N6-Acetyl-LL-2,6-diaminoheptanedioate + 2-Oxoglutarate <=> N-Acetyl-L-2-amino-6-oxopimelate + L-Glutamate (R04467, EC 2.6.1.-). Catalysed by aminotransferase: QNK01_03940.
7. N6-Acetyl-LL-2,6-diaminoheptanedioate <=> LL-2,6-Diaminoheptanedioate. N6-Acetyl-LL-2,6-diaminoheptanedioate + H2O <=> Acetate + LL-2,6-Diaminoheptanedioate (R02733, EC 3.5.1.47). Catalysed by N-acetyldiaminopimelate deacetylase: QNK01_07090.
8. LL-2,6-Diaminoheptanedioate <=> meso-2,6-Diaminoheptanedioate (R02735, EC 5.1.1.7). Catalysed by diaminopimelate epimerase: dapF (QNK01_03935).
9. meso-2,6-Diaminoheptanedioate => L-Lysine. Reaction R00451 (lysA), as in step 7 of reaction sequence 1.

Reaction sequence 3 (genes listed for only part of it):
1. L-Aspartate => 4-Phospho-L-aspartate. Reaction R00480 (QNK01_00305), as in step 1 of reaction sequence 1.
2. 4-Phospho-L-aspartate => L-Aspartate 4-semialdehyde. Reaction R02291 (QNK01_08515), as in step 2 of reaction sequence 1.
3. L-Aspartate 4-semialdehyde => (2S,4S)-4-Hydroxy-2,3,4,5-tetrahydrodipicolinate. Reaction R10147 (dapA), as in step 3 of reaction sequence 1.
4. (2S,4S)-4-Hydroxy-2,3,4,5-tetrahydrodipicolinate => 2,3,4,5-Tetrahydrodipicolinate. Reaction R04198 (dapB), as in step 4 of reaction sequence 1. Alternatively: Reaction R04199 (dapB), as in step 4 of reaction sequence 1.
5. 2,3,4,5-Tetrahydrodipicolinate => N-Succinyl-2-L-amino-6-oxoheptanedioate. Succinyl-CoA + 2,3,4,5-Tetrahydrodipicolinate + H2O <=> CoA + N-Succinyl-2-L-amino-6-oxoheptanedioate (R04365, EC 2.3.1.117). Catalysed by 2,3,4,5-tetrahydropyridine-2,6-dicarboxylate N-succinyltransferase: dapD (QNK01_03930).
6. N-Succinyl-2-L-amino-6-oxoheptanedioate <=> N-Succinyl-LL-2,6-diaminoheptanedioate. Reaction R04475. No gene is listed for this step.
7. N-Succinyl-LL-2,6-diaminoheptanedioate => LL-2,6-Diaminoheptanedioate. N-Succinyl-LL-2,6-diaminoheptanedioate + H2O <=> Succinate + LL-2,6-Diaminoheptanedioate (R02734, EC 3.5.1.18). Catalysed by succinyl-diaminopimelate desuccinylase: QNK01_02505.
8. LL-2,6-Diaminoheptanedioate <=> meso-2,6-Diaminoheptanedioate. Reaction R02735 (dapF), as in step 8 of reaction sequence 2.
9. meso-2,6-Diaminoheptanedioate => L-Lysine. Reaction R00451 (lysA), as in step 7 of reaction sequence 1.

Further reactions:
  meso-2,6-Diaminoheptanedioate => UDP-N-acetylmuramoyl-L-alanyl-gamma-D-glutamyl-meso-2,6-diaminopimelate. ATP + UDP-N-acetylmuramoyl-L-alanyl-D-glutamate + meso-2,6-Diaminoheptanedioate <=> ADP + Orthophosphate + UDP-N-acetylmuramoyl-L-alanyl-gamma-D-glutamyl-meso-2,6-diaminopimelate (R02788, EC 6.3.2.13). Catalysed by UDP-N-acetylmuramoyl-L-alanyl-D-glutamate--2,6-diaminopimelate ligase: QNK01_00775, QNK01_01385, QNK01_02570.
  UDP-N-acetylmuramoyl-L-alanyl-gamma-D-glutamyl-meso-2,6-diaminopimelate => UDP-N-acetylmuramoyl-L-alanyl-D-glutamyl-6-carboxy-L-lysyl-D-alanyl-D-alanine. ATP + UDP-N-acetylmuramoyl-L-alanyl-gamma-D-glutamyl-meso-2,6-diaminopimelate + D-Alanyl-D-alanine <=> ADP + Orthophosphate + UDP-N-acetylmuramoyl-L-alanyl-D-glutamyl-6-carboxy-L-lysyl-D-alanyl-D-alanine (R04617, EC 6.3.2.10). Catalysed by UDP-N-acetylmuramoyl-tripeptide--D-alanyl-D-alanine ligase: murF (QNK01_05405).

Compounds on the reference map, across all species:
Acetyl-CoA; 2-Oxoglutarate; L-Lysine; L-Aspartate; L-Homoserine; 2-Oxoadipate; L-Aspartate 4-semialdehyde; N6-(L-1,3-Dicarboxypropyl)-L-lysine; LL-2,6-Diaminoheptanedioate; meso-2,6-Diaminoheptanedioate; L-2-Aminoadipate; (R)-2-Hydroxybutane-1,2,4-tricarboxylate; 4-Phospho-L-aspartate; L-2-Amino-6-oxoheptanedioate; 2,3,4,5-Tetrahydrodipicolinate; (Z)-But-1-ene-1,2,4-tricarboxylate; L-2-Aminoadipate 6-semialdehyde; N6-Acetyl-LL-2,6-diaminoheptanedioate; N-Succinyl-LL-2,6-diaminoheptanedioate; N-Succinyl-2-L-amino-6-oxoheptanedioate; UDP-N-acetylmuramoyl-L-alanyl-gamma-D-glutamyl-meso-2,6-diaminopimelate; UDP-N-acetylmuramoyl-L-alanyl-D-glutamyl-6-carboxy-L-lysyl-D-alanyl-D-alanine; alpha-Aminoadipoyl-S-acyl enzyme; N-Acetyl-L-2-amino-6-oxopimelate; L-2-Aminoadipate adenylate; Homoisocitrate; L-Pyrrolysine; LysW-gamma-L-alpha-aminoadipate; LysW-gamma-L-alpha-aminoadipyl 6-phosphate; LysW-gamma-L-alpha-aminoadipate 6-semialdehyde; LysW-gamma-L-lysine; (2S,4S)-4-Hydroxy-2,3,4,5-tetrahydrodipicolinate; (2R,3R)-3-Methylornithine; (2R,3R)-3-Methylornithinyl-N6-lysine; (2R,3R)-3-Methylglutamyl-5-semialdehyde-N6-lysine

The pathway described above: Lysine biosynthesis - Desemzia incerta
KEGG pathway dinc00300
Class: Metabolism > Amino acid metabolism

Modules complete in this genome:
  Lysine biosynthesis, DAP dehydrogenase pathway, aspartate => lysine (M00526)

Related pathways:
  Glycolysis / Gluconeogenesis; Citrate cycle (TCA cycle); Alanine, aspartate and glutamate metabolism; Glycine, serine and threonine metabolism; Lysine degradation; Peptidoglycan biosynthesis; Pyruvate metabolism
